MapMan bin: Carbohydrate metabolism > starch metabolism > degradation > phosphorylation
Species: Malus domestica
Database: MapMan bin assignment (PLAZA 5.0)
Identifier: 3.2.3.1
Parent bin: Carbohydrate metabolism > starch metabolism > degradation
Child terms with annotated genes: Carbohydrate metabolism > starch metabolism > degradation > phosphorylation > glucan, water dikinase (GWD) (3); Carbohydrate metabolism > starch metabolism > degradation > phosphorylation > phosphoglucan, water dikinase (PWD) (1); Carbohydrate metabolism > starch metabolism > degradation > phosphorylation > dikinase regulator (ESV1) (2)

Carbohydrate metabolism > starch metabolism > degradation > phosphorylation > glucan, water dikinase (GWD) (3):
MD16G1097800, MD13G1096800, MD08G1203800

Carbohydrate metabolism > starch metabolism > degradation > phosphorylation > phosphoglucan, water dikinase (PWD) (1):
MD04G1025900

Carbohydrate metabolism > starch metabolism > degradation > phosphorylation > dikinase regulator (ESV1) (2):
MD08G1002900 MD15G1002600
